MapMan bin: Cell cycle organisation > mitosis and meiosis > metaphase to anaphase transition > Anaphase-Promoting Complex/Cyclosome (APC/C)-dependent ubiquitination > APC/C E3 ubiquitin protein ligase complex > arc lamp subcomplex > component APC6
Species: Allium sativum
Database: MapMan bin assignment (PLAZA 5.0)
Identifier: 13.3.3.1.1.2.2
Parent bin: Cell cycle organisation > mitosis and meiosis > metaphase to anaphase transition > Anaphase-Promoting Complex/Cyclosome (APC/C)-dependent ubiquitination > APC/C E3 ubiquitin protein ligase complex > arc lamp subcomplex

Genes assigned to this bin (1):
- Asa7G03547
